Glycolysis in Kingella kingae ATCC 23330

Class: Carbohydrate degradation. Proteins placed by automatic annotation (unreviewed entries).

Sub-pathway: D-glyceraldehyde 3-phosphate and glycerone phosphate from D-glucose
Step 2 of 4: glucose-6-phosphate isomerase (EC 5.3.1.9). Genes: pgi (HMPREF0476_0378, F5S595)
  alpha-D-glucose 6-phosphate = beta-D-fructose 6-phosphate [RHEA:11816]
Step 4 of 4: fructose-bisphosphate aldolase (EC 4.1.2.13). Genes: fba (HMPREF0476_1400, F5S867)
  beta-D-fructose 1,6-bisphosphate = D-glyceraldehyde 3-phosphate + dihydroxyacetone phosphate [RHEA:14729]

Sub-pathway: D-glyceraldehyde 3-phosphate from glycerone phosphate
Step 1 of 1: triose-phosphate isomerase (EC 5.3.1.1). Genes: tpiA (HMPREF0476_1345, F5S812)
  D-glyceraldehyde 3-phosphate = dihydroxyacetone phosphate [RHEA:18585]

Sub-pathway: pyruvate from D-glyceraldehyde 3-phosphate
Step 2 of 5: phosphoglycerate kinase (EC 2.7.2.3). Genes: pgk (HMPREF0476_0120, F5S4I7)
  (2R)-3-phosphoglycerate + ATP = (2R)-3-phospho-glyceroyl phosphate + ADP [RHEA:14801]
Step 3 of 5: phosphoglycerate mutase (2,3-diphosphoglycerate-dependent) (EC 5.4.2.11); phosphoglycerate mutase (2,3-diphosphoglycerate-independent) (EC 5.4.2.12). Genes: gpm (HMPREF0476_1888, F5S9K5)
  (2R)-2-phosphoglycerate = (2R)-3-phosphoglycerate [RHEA:15901]
Step 4 of 5: phosphopyruvate hydratase (EC 4.2.1.11). Genes: eno (HMPREF0476_1381, F5S848)
  (2R)-2-phosphoglycerate = phosphoenolpyruvate + H2O [RHEA:10164]
Step 5 of 5: pyruvate kinase (EC 2.7.1.40). Genes: pyk (HMPREF0476_0388, F5S5A5)
  pyruvate + ATP = phosphoenolpyruvate + ADP + H(+) [RHEA:18157]
